chitin degradation III (carnivorous plants)

Organism: Brassica rapa ssp. Pekinensis
Source: ChinesecabbageCyc enzyme list, placed on PMN pathways by enzyme name (computationally predicted pathway/genome database)

Reaction steps:
1. chitin + H2O => 2 chitodextrin (EC 3.2.1.14; 3.2.1.14-RXN)
   enzyme: endochitinase, encoded by BRAA09G002480.3.5C, BRAA09G006430.3.5C, BRAA03G016130.3.5C, BRAA03G018350.3.5C, BRAA03G022970.3.5C, BRAA03G022980.3.5C, BRAA03G022990.3.5C, BRAA03G023000.3.5C, BRAA03G023010.3.5C, BRAA03G023020.3.5C, BRAA03G023040.3.5C, BRAA03G029680.3.5C, BRAA03G035780.3.5C, BRAA09G019670.3.5C, BRAA09G047210.3.5C, BRAA04G031340.3.5C, BRAA04G031350.3.5C, BRAA05G003710.3.5C, BRAA05G003720.3.5C, BRAA05G003730.3.5C, BRAA05G009760.3.5C, BRAA10G001100.3.5C, BRAA05G028540.3.5C, BRAA05G035610.3.5C, BRAA10G009810.3.5C, BRAA06G032730.3.5C, BRAA01G011090.3.5C, BRAA01G040060.3.5C, BRAA01G040070.3.5C, BRAA08G014160.3.5C

Genes (30): BRAA09G002480.3.5C, BRAA09G006430.3.5C, BRAA03G016130.3.5C, BRAA03G018350.3.5C, BRAA03G022970.3.5C, BRAA03G022980.3.5C, BRAA03G022990.3.5C, BRAA03G023000.3.5C, BRAA03G023010.3.5C, BRAA03G023020.3.5C, BRAA03G023040.3.5C, BRAA03G029680.3.5C, BRAA03G035780.3.5C, BRAA09G019670.3.5C, BRAA09G047210.3.5C, BRAA04G031340.3.5C, BRAA04G031350.3.5C, BRAA05G003710.3.5C, BRAA05G003720.3.5C, BRAA05G003730.3.5C, BRAA05G009760.3.5C, BRAA10G001100.3.5C, BRAA05G028540.3.5C, BRAA05G035610.3.5C, BRAA10G009810.3.5C, BRAA06G032730.3.5C, BRAA01G011090.3.5C, BRAA01G040060.3.5C, BRAA01G040070.3.5C, BRAA08G014160.3.5C

Identifier: PWY-6814
Pathway class: Chitin Degradation
Evidence in the reference record: computational

Summary (from the reference record of this pathway):
A few plants have specialized their physiology to consume and digest insects as a source of nutrients [PMID 20009546]. There are several species of such carnivorous plants, Nepenthes popularly known as the pitcher plant is one such plant. The pitchers are specialized morphological adaptations geared to trap, retain and digest insects [PMID 21135573]. The pitcher contains fluids rich in digestive enzymes and is highly acidic. Studies have shown that, when a prey is trapped, the pH in the picther fluid drops. This is considered a significant step for digestion and absorption of prey-derived nutrients. The lowering of pH or acidification is brought about by proton-pumps. In this study [PMID 11525511], three kinds of pumps were identified which are spatially distributed in the pitchers. Plasma-membrane (PM) H+-ATPase gene, NaPHA3, was considerably higher in the pitchers followed by the putative vacuolar H+-ATPase gene, NaVHA1, or the putative vacuolar H+-pyrophosphatase gene, NaV-HP1. Expression analysis showed that PM H+-ATPase gene, Na-PHA1, was seen in the head cells of digestive glands in the lower part of pitchers, where proton extrusion may occur [PMID 11525511]. Several other enzymes are reported in the pitcher fluids such as beta-D-xylosidase, beta-1,3-glucanase and chitinases. The exact sequence of biochemical digestion of prey is yet to be elucidated, here we have shown a metabolic cluster of reactions that have been characterized so far: a) proton pumps, and b) chitinases from pitchers of Nepenthes [PMID 18183948]. The chitinases are essential for the degradation of the hard chitin exteriors of the insect preys.
